Organism: Aquilegia coerulea. Proteins placed by automatic annotation (unreviewed entries).

Member: 3-hydroxyisobutyrate dehydrogenase (EC 1.1.1.31). Genes: AQUCO_02600338v1 (A0A2G5D8G6)
  3-hydroxy-2-methylpropanoate + NAD(+) = 2-methyl-3-oxopropanoate + NADH + H(+) [RHEA:17681]

Pathway: L-valine degradation (amino-acid degradation) in Aquilegia coerulea.
